Carbohydrate metabolism > starch metabolism > granule initiation > initiation factor (MRC/PII1)
Ananas comosus, MapMan bin assignment (PLAZA 5.0)

Identifier: 3.2.1.3
Parent bin: Carbohydrate metabolism > starch metabolism > granule initiation

Genes assigned to this bin (1):
- LOC109724999 (myosin-3)
